FAD biosynthesis in Myroides guanonis

Class: Cofactor biosynthesis. Proteins placed by automatic annotation (unreviewed entries).

Sub-pathway: FAD from FMN
Step 1 of 1: FAD synthase (EC 2.7.7.2); riboflavin kinase (EC 2.7.1.26). Genes: SAMN04487893_11273 (A0A1I3T683)
  FMN + ATP + H(+) = FAD + diphosphate [RHEA:17237]
  riboflavin + ATP = FMN + ADP + H(+) [RHEA:14357]
